Organism: Eikenella corrodens KCOM 3110, genome GCF_003990355.1 (Betaproteobacteria); 13 of 15 orthologous groups of one pathway present.

- AccA, Acetyl-CoA carboxylase alpha subunit (COG0825; EC 6.4.1.2): ELB75_RS05010 (WP_126982982.1, 319 aa)
- AccB, Biotin carboxyl carrier protein (COG0511): ELB75_RS00905 (WP_126982290.1, 150 aa)
- AccC, Biotin carboxylase (COG0439; EC 6.3.4.14): ELB75_RS00915 (WP_126982292.1, 459 aa)
- AccD, Acetyl-CoA carboxylase beta subunit (COG0777; EC 6.4.1.2): ELB75_RS06690 (WP_126983258.1, 287 aa)
- FabD, Malonyl CoA-acyl carrier protein transacylase (COG0331; EC 2.3.1.39): ELB75_RS01035 (WP_126982311.1, 342 aa), ELB75_RS06130 (WP_126983166.1, 308 aa)
- FabH, 3-oxoacyl-[acyl-carrier-protein] synthase III (COG0332; EC 2.3.1.41;EC 2.3.1.180): ELB75_RS04965 (WP_126982977.1, 386 aa), ELB75_RS06555 (WP_126983239.1, 319 aa)
- FabG, 3-oxoacyl-[acyl-carrier-protein] reductase (COG1028; EC 1.1.1.100): ELB75_RS00785 (WP_126982269.1, 242 aa), ELB75_RS01630 (WP_126982462.1, 246 aa), ELB75_RS04675 (WP_064086170.1, 259 aa), ELB75_RS06135 (WP_126983167.1, 248 aa), ELB75_RS11860 (WP_206501459.1, 248 aa)
- FabA, 3-hydroxymyristoyl/3-hydroxydecanoyl-[acyl carrier protein] dehydratase (COG0764; EC 4.2.1.59): ELB75_RS01125 (WP_126982328.1, 551 aa), ELB75_RS01475 (WP_126982432.1, 174 aa), ELB75_RS11965 (WP_126984086.1, 154 aa)
- FabI, Enoyl-[acyl-carrier-protein] reductase (COG0623; EC 1.3.1.9): ELB75_RS07140 (WP_126983332.1, 262 aa)
- FabB, 3-oxoacyl-[acyl-carrier-protein] synthase (COG0304; EC 2.3.1.41): ELB75_RS00595 (WP_126984161.1, 408 aa), ELB75_RS00790 (WP_126982270.1, 407 aa), ELB75_RS01470 (WP_064083786.1, 403 aa), ELB75_RS11100 (WP_126983946.1, 371 aa), ELB75_RS11375 (WP_126983994.1, 415 aa)
- CaiD, Enoyl-CoA hydratase/carnithine racemase (COG1024; EC 4.2.1.17;EC 4.2.1.149): ELB75_RS11870 (WP_126984069.1, 331 aa)
- CaiA, Acyl-CoA dehydrogenase (COG1960; EC 1.3.99.-): ELB75_RS03140 (WP_126982679.1, 587 aa)
- AcpP, Acyl carrier protein (COG0236): ELB75_RS01385 (WP_067529951.1, 86 aa), ELB75_RS01390 (WP_064083727.1, 86 aa), ELB75_RS11110 (WP_067447944.1, 95 aa), ELB75_RS11380 (WP_003824915.1, 78 aa)
Not found in this genome: PaaJ (COG0183), FadB (COG1250)

Pathway or system: Fatty acids biosynthesis.
